Molybdopterin biosynthesis in Staphylococcus rostri

Class: Cofactor biosynthesis. Proteins placed by automatic annotation (unreviewed entries).

Member: molybdopterin molybdotransferase (EC 2.10.1.1). Genes: CD122_03360 (A0A2K3YU93)
  adenylyl-molybdopterin + molybdate = Mo-molybdopterin + AMP + H(+) [RHEA:35047]
Member: GTP 3',8-cyclase (EC 4.1.99.22). Genes: moaA (CD122_03385, A0A2K3YVC9)
  GTP + AH2 + S-adenosyl-L-methionine = (8S)-3',8-cyclo-7,8-dihydroguanosine 5'-triphosphate + 5'-deoxyadenosine + L-methionine + A + H(+) [RHEA:49576]
Member: cyclic pyranopterin monophosphate synthase (EC 4.6.1.17). Genes: moaC (CD122_03355, A0A2K3YU92)
  (8S)-3',8-cyclo-7,8-dihydroguanosine 5'-triphosphate = cyclic pyranopterin phosphate + diphosphate [RHEA:49580]
Other members. Genes: moaD (CD122_03375, A0A2K3YU97), CD122_03350 (A0A2K3YUB0)
